A KEGG organism pathway
Organism: Streptococcus pasteurianus (Prokaryotes > Bacteria > Bacilli > Streptococcus)
The steps and any description are KEGG's general ones. This genome's genes are matched to them by orthology.

## Reaction sequence 1
1. D-Glucose 1-phosphate => dTDP-glucose. dTTP + D-Glucose 1-phosphate <=> Diphosphate + dTDP-glucose (R02328, EC 2.7.7.24). Catalysed by glucose-1-phosphate thymidylyltransferase: rfbA (SGPB_0692).
2. dTDP-glucose => dTDP-4-oxo-6-deoxy-D-glucose. dTDP-glucose <=> dTDP-4-oxo-6-deoxy-D-glucose + H2O (R06513, EC 4.2.1.46). Catalysed by dTDP-glucose 4,6-dehydratase: rfbB (SGPB_0694).
3. dTDP-4-oxo-6-deoxy-D-glucose <=> dTDP-4-dehydro-beta-L-rhamnose (R06514, EC 5.1.3.13). Catalysed by dTDP-4-dehydrorhamnose 3,5-epimerase: rfbC (SGPB_0693).
4. dTDP-4-dehydro-beta-L-rhamnose => dTDP-L-rhamnose. dTDP-L-rhamnose + NADP+ <=> dTDP-4-dehydro-beta-L-rhamnose + NADPH + H+ (R02777, EC 1.1.1.133). Catalysed by dTDP-4-dehydrorhamnose reductase: rfbD (SGPB_1301).

## Further reactions
  D-Glucose 1-phosphate <=> D-Glucose 6-phosphate (R08639, EC 5.4.2.2). Catalysed by phosphoglucomutase: manB (SGPB_0982).
  1D-myo-Inositol 3-phosphate => myo-Inositol. 1D-myo-Inositol 3-phosphate + H2O <=> myo-Inositol + Orthophosphate (R01187, EC 3.1.3.25). Catalysed by myo-inositol-1(or 4)-monophosphatase: SGPB_1016.
  D-Glucose => D-Glucose 6-phosphate. ATP + D-Glucose <=> ADP + D-Glucose 6-phosphate (R00299, EC 2.7.1.2). Catalysed by glucokinase: glk (SGPB_0467).

This pathway is Streptomycin biosynthesis - Streptococcus pasteurianus.
KEGG pathway stb00521
Class: Metabolism > Biosynthesis of other secondary metabolites

Streptomycin is an aminocyclitol-aminoglycoside antibiotic produced by Streptomyces griseus. Streptomycin consists of aminocyclitol (streptidine), 6-deoxyhexose (streptose), and N-methyl-L-glucosamine moieties, which are formed by independent biosynthetic pathways. All of the moieties are derived from D-glucose. The streptidine moiety is synthesized via myo-inositol, which is then oxidized at C-1 and transaminated to give scyllo-inosamine. After phosphorylation, the compound is transamidinated by arginine. The same procedure is repeated at the C-3 position. The streptose moiety is made from D-glucose via a dTDP-glucose pathway. The exact biosynthetic route for the N-methyl-L-glucosamine moiety is unknown, though the biosynthetic gene cluster have been proposed.

## Modules complete in this genome
  dTDP-L-Rha biosynthesis, Glc-1P => dTDP-L-Rha (M00793)
